DNA replication in Fregata magnificens

Class: Genetic information processing. Proteins placed by automatic annotation (unreviewed entries).

Member: ribonucleoside-diphosphate reductase (EC 1.17.4.1). Genes: Rrm1 (FREMAG_R02153, A0A850W697)
  a 2'-deoxyribonucleoside 5'-diphosphate + [thioredoxin]-disulfide + H2O = a ribonucleoside 5'-diphosphate + [thioredoxin]-dithiol [RHEA:23252]
